Wighteone and luteone biosynthesis

Organism: Olea europaea
Source: Plant Reactome R-OEU-1119472; GO: flavonoid phytoalexin biosynthetic process (GO:0009716)

Inferred computationally, by protein orthology, from the curated rice pathway; names of forms and residue numbers follow that pathway's proteins.

Parent pathway: Secondary metabolism

Steps, following the curated links (steps without a link are placed after those that make their inputs):

Reaction 1: genistein+dimethylallyl-PP->lupiwighteone+diphosphate
genistein + DMAPP => lupiwighteone + PPi
Compartment: cytosol
Where:
  DMAPP = prenyl diphosphate
Leads to: step 2, step 3

Reaction 2: genistein+dimethylallyl-PP->isowighteone+diphosphate
genistein + DMAPP => isowighteone + PPi
Compartment: cytosol
Leads to: step 3

Reaction 3: genistein+dimethylallyl-PP->wighteone+diphosphate
genistein + DMAPP => wighteone + PPi
Compartment: cytosol

Reaction 4: 2'-hydroxygenistein+dimethylallyl-PP->luteone+diphosphate
2'-hydroxygenistein + DMAPP => luteone + PPi
Compartment: cytosol

Reaction 5: 2'-hydroxygenistein+dimethylallyl-PP->phaseoluteone+diphosphate
2'-hydroxygenistein + DMAPP => phaseoluteone + PPi
Compartment: cytosol